Cell cycle organisation > mitosis and meiosis > chromosome segregation > centromere assembly and maintenance > chromosome passenger complex (CPC) > component INCENP/WYRD
Avicennia marina, MapMan bin assignment (PLAZA 5.0)

Identifier: 13.3.2.2.1.2
Parent bin: Cell cycle organisation > mitosis and meiosis > chromosome segregation > centromere assembly and maintenance > chromosome passenger complex (CPC)

Genes assigned to this bin (1):
- MSTRG.6999
